Histidine metabolism in Desmonostoc muscorum
Subsystem of Nostoc_muscorum_FACHB-395_SEED_model (elenagasl/regolith-fertilization-models), a genome-scale metabolic model of Desmonostoc muscorum. It holds 15 reactions and 20 genes.
The model file names no subsystems; reactions are grouped by the subsystem or pathway that their identifiers have in BiGG, VMH, KEGG or MetaCyc, so a group may be only a fragment of its pathway.

- 2-Oxoglutarate + L-histidinol-phosphate ⇌ L-Glutamate + imidazole acetol-phosphate in the cytosol_0. 5-Amino-2-oxopentanoate:2-oxoglutarate aminotransferase (EC 2.6.1.9), encoded by unknown gene and (fig|2692907.3.peg.8490 or fig|2692907.3.peg.4628).
- L-Glutamate + Formamide → H2O + N-Formimino-L-glutamate in the cytosol_0. N-Formimino-L-glutamate formiminohydrolase (EC 3.5.3.8), encoded by fig|2692907.3.peg.2864.
- L-Glutamate + 5-Formiminotetrahydrofolate ⇌ Tetrahydrofolate + N-Formimino-L-glutamate in the cytosol_0. 5-Formiminotetrahydrofolate:L-glutamate N-formiminotransferase (EC 2.1.2.5), encoded by fig|2692907.3.peg.6545.
- ATP + PRPP → PPi + H+ + Phosphoribosyl-ATP in the cytosol_0. 1 5 phospho D ribosyl ATP diphosphate phospho alpha D ribosyl transferase (EC 2.4.2.17), encoded by unknown gene and fig|2692907.3.peg.5182.
- H2O + Phosphoribosyl-ATP → PPi + 2 H+ + Phosphoribosyl-AMP in the cytosol_0. Phosphoribosyl-ATP pyrophosphohydrolase (EC 3.6.1.31), encoded by fig|2692907.3.peg.4959 and fig|2692907.3.peg.4959.
- H2O + Phosphoribosyl-AMP ⇌ phosphoribosylformiminoaicar-phosphate in the cytosol_0. 1-(5-phospho-D-ribosyl)-AMP 1,6-hydrolase (EC 3.5.4.19), encoded by fig|2692907.3.peg.4959 and fig|2692907.3.peg.4959.
- H+ + phosphoribosylformiminoaicar-phosphate ⇌ phosphoribulosylformimino-AICAR-phosphate in the cytosol_0. N 5 Phospho D ribosylformimino 5 amino 1 5 phospho D ribosyl 4 imidazolecarboxamide ketol isomerase (EC 5.3.1.16), encoded by fig|2692907.3.peg.252.
- L-Glutamine + phosphoribulosylformimino-AICAR-phosphate → L-Glutamate + 2 H+ + D-erythro-imidazol-glycerol-phosphate + AICAR in the cytosol_0. Imidazole-glycerol-3-phosphate synthase (EC 2.4.2.-, 4.1.3.-, 4.3.2.10), encoded by fig|2692907.3.peg.4853 and unknown gene.
- D-erythro-imidazol-glycerol-phosphate → H2O + imidazole acetol-phosphate in the cytosol_0. D-erythro-1-(Imidazol-4-yl)glycerol 3-phosphate hydro-lyase (EC 4.2.1.19), encoded by fig|2692907.3.peg.2243 or fig|2692907.3.peg.6733.
- H2O + L-histidinol-phosphate → Phosphate + L-Histidinol in the cytosol_0. L-Histidinol-phosphate phosphohydrolase (EC 3.1.3.15), encoded by fig|2692907.3.peg.5881 or fig|2692907.3.peg.2407.
- NAD + L-Histidinol ⇌ NADH + H+ + L-Histidinal in the cytosol_0. L-Histidinol:NAD+ oxidoreductase (EC 1.1.1.23), encoded by fig|2692907.3.peg.2680 or fig|2692907.3.peg.2680.
- H2O + NAD + L-Histidinal → NADH + 2 H+ + L-Histidine in the cytosol_0. L-Histidinal:NAD+ oxidoreductase (EC 1.1.1.23), encoded by fig|2692907.3.peg.2680 or fig|2692907.3.peg.2680.
- H+ + L-Histidine ⇌ CO2 + Histamine in the cytosol_0. L histidine carboxy lyase histamine forming (EC 4.1.1.22, 4.1.1.28), encoded by fig|2692907.3.peg.8122 or fig|2692907.3.peg.4317.
- H2O + N-Formyl-L-aspartate ⇌ L-Aspartate + Formate in the cytosol_0. N-Formyl-L-aspartate amidohydrolase (EC 3.5.1.15, 3.5.1.8), encoded by fig|2692907.3.peg.2741.
- H2O + NAD + Imidazole acetaldehyde → NADH + 2 H+ + 4-Imidazoleacetate in the cytosol_0. Imidazole acetaldehyde:NAD+ oxidoreductase (EC 1.2.1.3), encoded by fig|2692907.3.peg.6858 or fig|2692907.3.peg.6859 or fig|2692907.3.peg.4563 or fig|2692907.3.peg.6800.